# Pantothenate and CoA biosynthesis - Pseudomonas nanhaiensis
KEGG pathway pnn00770
Organism: Pseudomonas nanhaiensis (Prokaryotes > Bacteria > other Gammaproteobacteria > Halopseudomonas)
Derived from the reference map by orthology, which does not show that the pathway is active here.
Only part of this genome's gene assignments is listed here.
Class: Metabolism > Metabolism of cofactors and vitamins

## Coenzyme A biosynthesis, pantothenate => CoA (module M00120, complete in this genome)
Step 1: Pantothenate => D-4'-Phosphopantothenate. ATP + Pantothenate <=> ADP + D-4'-Phosphopantothenate (R03018, EC 2.7.1.33). Catalysed by type III pantothenate kinase: KEM63_15510.
Step 2: D-4'-Phosphopantothenate => (R)-4'-Phosphopantothenoyl-L-cysteine. CTP + D-4'-Phosphopantothenate + L-Cysteine <=> CMP + Diphosphate + (R)-4'-Phosphopantothenoyl-L-cysteine (R04231, EC 6.3.2.5). Catalysed by phosphopantothenoylcysteine decarboxylase / phosphopantothenate---cysteine ligase: coaBC (KEM63_16330).
Step 3: (R)-4'-Phosphopantothenoyl-L-cysteine => Pantetheine 4'-phosphate. (R)-4'-Phosphopantothenoyl-L-cysteine <=> Pantetheine 4'-phosphate + CO2 (R03269, EC 4.1.1.36). Catalysed by phosphopantothenoylcysteine decarboxylase / phosphopantothenate---cysteine ligase: coaBC.
Step 4: Pantetheine 4'-phosphate <=> Dephospho-CoA. ATP + Pantetheine 4'-phosphate <=> Diphosphate + Dephospho-CoA (R03035, EC 2.7.7.3). Catalysed by pantetheine-phosphate adenylyltransferase: coaD (KEM63_16165).
Step 5: Dephospho-CoA => CoA. ATP + Dephospho-CoA <=> ADP + CoA (R00130, EC 2.7.1.24). Catalysed by dephospho-CoA kinase: coaE (KEM63_03440).

## Pantothenate biosynthesis, valine/L-aspartate => pantothenate (module M00119, partly present)
Step 1: L-Valine <=> 3-Methyl-2-oxobutanoic acid. L-Valine + 2-Oxoglutarate <=> 3-Methyl-2-oxobutanoic acid + L-Glutamate (R01214, EC 2.6.1.42). Catalysed by branched-chain amino acid aminotransferase: KEM63_03660.
Step 2: 3-Methyl-2-oxobutanoic acid => 2-Dehydropantoate. 5,10-Methylenetetrahydrofolate + 3-Methyl-2-oxobutanoic acid + H2O <=> Tetrahydrofolate + 2-Dehydropantoate (R01226, EC 2.1.2.11). Catalysed by 3-methyl-2-oxobutanoate hydroxymethyltransferase: panB (KEM63_14380).
Step 3: 2-Dehydropantoate <=> (R)-Pantoate. (R)-Pantoate + NADP+ <=> 2-Dehydropantoate + NADPH + H+ (R02472, EC 1.1.1.169). Catalysed by 2-dehydropantoate 2-reductase: KEM63_09425, KEM63_12565.
Step 4: New starting compound: L-Aspartate => beta-Alanine. Reaction R00489.
Step 5: (R)-Pantoate + beta-Alanine => Pantothenate. ATP + (R)-Pantoate + beta-Alanine <=> AMP + Diphosphate + Pantothenate (R02473, EC 6.3.2.1). Catalysed by pantoate--beta-alanine ligase: panC (KEM63_14385).

## Further reactions
  3-Aminopropanal => beta-Alanine. 3-Aminopropanal + NAD+ + H2O <=> beta-Alanine + NADH + H+ (R00904, EC 1.2.1.3). Catalysed by aldehyde dehydrogenase (NAD+): KEM63_07855.
  Pantetheine 4'-phosphate <=> Dephospho-CoA. Dephospho-CoA + H2O <=> Pantetheine 4'-phosphate + AMP (R03036, EC 3.6.1.9). Catalysed by nucleoside triphosphate diphosphatase: mazG (KEM63_12980).
  CoA + Apo-[acyl-carrier protein] => Acyl-carrier protein + Adenosine 3',5'-bisphosphate. CoA + Apo-[acyl-carrier protein] <=> Adenosine 3',5'-bisphosphate + Acyl-carrier protein (R01625, EC 2.7.8.7). Catalysed by holo-[acyl-carrier protein] synthase: KEM63_13005.
  Acyl-carrier protein => Pantetheine 4'-phosphate + Apo-[acyl-carrier protein]. Acyl-carrier protein + H2O <=> Pantetheine 4'-phosphate + Apo-[acyl-carrier protein] (R01623, EC 3.1.4.14). Catalysed by acyl carrier protein phosphodiesterase: KEM63_04870.
  Pyruvate => (S)-2-Acetolactate. (S)-2-Acetolactate + CO2 <=> 2 Pyruvate (R00226, EC 2.2.1.6). Catalysed by acetolactate synthase I/II/III large subunit: KEM63_14275; acetolactate synthase I/III small subunit: ilvN (KEM63_14270).
  (S)-2-Acetolactate => (R)-2,3-Dihydroxy-3-methylbutanoate. (R)-2,3-Dihydroxy-3-methylbutanoate + NADP+ <=> (S)-2-Acetolactate + NADPH + H+ (R04439, EC 1.1.1.86). Catalysed by ketol-acid reductoisomerase: ilvC (KEM63_14265).
  (R)-2,3-Dihydroxy-3-methylbutanoate => 3-Methyl-2-oxobutanoic acid. (R)-2,3-Dihydroxy-3-methylbutanoate <=> 3-Methyl-2-oxobutanoic acid + H2O (R04441, EC 4.2.1.9). Catalysed by dihydroxy-acid dehydratase: ilvD (KEM63_02530), ilvD (KEM63_06650).
  Pantetheine => Pantetheine 4'-phosphate. ATP + Pantetheine <=> ADP + Pantetheine 4'-phosphate (R02971, EC 2.7.1.33). Catalysed by type III pantothenate kinase: KEM63_15510.
  N-((R)-Pantothenoyl)-L-cysteine => (R)-4'-Phosphopantothenoyl-L-cysteine. ATP + N-((R)-Pantothenoyl)-L-cysteine <=> ADP + (R)-4'-Phosphopantothenoyl-L-cysteine (R04391, EC 2.7.1.33). Catalysed by type III pantothenate kinase: KEM63_15510.

## Modules complete in this genome
  Valine/isoleucine biosynthesis, pyruvate => valine / 2-oxobutanoate => isoleucine (M00019)
  Coenzyme A biosynthesis, pantothenate => CoA (M00120)
